One subsystem of EMBL GEMs Amycolatopsis mediterranei U32, a genome-scale metabolic model of Amycolatopsis mediterranei U32: 109 reactions and 128 genes.
The model file names no subsystems; reactions are grouped by the subsystem or pathway that their identifiers have in BiGG, VMH, KEGG or MetaCyc, so a group may be only a fragment of its pathway.

- (S)-Propane-1,2-diol [extracellular space] ⇌ (S)-Propane-1,2-diol [cytosol]. S-Propane-1,2-diol facilitated transport, encoded by YP_003766586.1.
- H+ + L-Lactaldehyde + NADH ⇌ (S)-Propane-1,2-diol + NAD+ in the cytosol. Lacaldehyde reductase (S-propane-1,2-diol forming) (EC 1.1.1.77), encoded by YP_003768343.1.
- H2O + 2-Hydroxyhepta-2-4-dienedioate → 2,4-Dihydroxyhept-2-enedioate in the cytosol. 2hh24dd hydratase, encoded by YP_003770720.1 or YP_003771085.1.
- 2,4-Dihydroxyhept-2-enedioate → Pyruvate + Succinic semialdehyde in the cytosol. 2,4-dihydroxyhept-2-ene-1,7-dioic acid aldolase (EC 4.1.2.52), no gene assigned.
- 2-Dehydro-3-deoxy-D-galactonate 6-phosphate ⇌ Glyceraldehyde 3-phosphate + Pyruvate in the cytosol. 2-dehydro-3-deoxy-6-phosphogalactonate aldolase (EC 4.1.2.55), no gene assigned.
- Methylisocitrate ⇌ Pyruvate + Succinate in the cytosol. Methylisocitrate lyase (EC 4.1.3.30), encoded by YP_003763798.1.
- 3-hydroxycinnamic acid + H+ + NADH + O2 → 2,3-dihydroxicinnamic acid + H2O + NAD+ in the cytosol. 3-hydroxycinnamate hydroxylase (EC 1.14.13.127), encoded by YP_003762868.1.
- 2,3-dihydroxicinnamic acid + O2 → H+ + 2-hydroxy-6-ketononatrienedioate in the cytosol. 2,3-dihydroxycinnamate 1,2-dioxygenase (EC 1.13.11.16), encoded by YP_003767859.1.
- H2O + 2-hydroxy-6-ketononatrienedioate → Fumarate + H+ + 2-Oxopent-4-enoate in the cytosol. 2-hydroxy-6-ketononotrienedioate hydrolase (EC 3.7.1.14), encoded by YP_003764720.1.
- H2O + 2-Oxopent-4-enoate → 4-Hydroxy-2-oxopentanoate in the cytosol. 2-oxopent-4-enoate hydratase (EC 4.2.1.80), encoded by YP_003770720.1.
- 4-Hydroxy-2-oxopentanoate → Acetaldehyde + Pyruvate in the cytosol. 4-hydroxy-2-oxopentanoate aldolase (EC 4.1.3.39), encoded by YP_003766397.1.
- Acetaldehyde + H2O + NAD+ → Acetate + 2 H+ + NADH in the cytosol. Aldehyde dehydrogenase (acetaldehyde, NAD) (EC 1.2.1.5), encoded by YP_003763102.1 or YP_003768345.1 or YP_003768973.1 or YP_003769253.1 or YP_003771144.1.
- 3-(3-hydroxy-phenyl)propionate + H+ + NADH + O2 → 3-(2,3-Dihydroxyphenyl)propanoate + H2O + NAD+ in the cytosol. 3-(3-hydroxy-phenyl)propionate hydroxylase (EC 1.14.13.127), encoded by YP_003762868.1.
- 3-(2,3-Dihydroxyphenyl)propanoate + O2 → H+ + 2-Hydroxy-6-oxonona-2,4-diene-1,9-dioate in the cytosol. 2,3-dihydroxypheylpropionate 1,2-dioxygenase (EC 1.13.11.16), encoded by YP_003767859.1.
- H2O + 2-Hydroxy-6-oxonona-2,4-diene-1,9-dioate → H+ + 2-Oxopent-4-enoate + Succinate in the cytosol. 2-hydroxy-6-ketonona-2,4-dienedioic acid hydrolase (EC 3.7.1.14), encoded by YP_003764720.1.
- 5-Dehydro-D-gluconate + H+ + NADPH ⇌ D-Gluconate + NADP+ in the cytosol. 5-dehydro-D-gluconate reductase (EC 1.1.1.69), encoded by YP_003769243.1.
- ATP + D-Gluconate → 6-Phospho-D-gluconate + ADP + H+ in the cytosol. Gluconokinase (EC 2.7.1.12), encoded by YP_003763380.1.
- Arbutin 6-phosphate + H2O → D-Glucose 6-phosphate + Hydroquinone in the cytosol. Arbutin 6-phosphate glucohydrolase (EC 3.2.1.86), encoded by YP_003762312.1 or YP_003763374.1 or YP_003767363.1.
- D-Glucose 1-phosphate ⇌ D-Glucose 6-phosphate in the cytosol. Phosphoglucomutase (EC 5.4.2.5), encoded by YP_003765451.1 or YP_003767769.1 or YP_003771167.1.
- D-Glucose 6-phosphate + UDPglucose → H+ + Alpha,alpha'-Trehalose 6-phosphate + UDP in the cytosol. Alpha,alpha-trehalose-phosphate synthase (UDP-forming) (EC 2.4.1.15), encoded by YP_003770766.1.
- H2O + Alpha,alpha'-Trehalose 6-phosphate → Phosphate + Trehalose in the cytosol. Trehalose-phosphatase (EC 3.1.3.12), encoded by YP_003768704.1 or YP_003770767.1.
- Trehalose ⇌ Maltose in the cytosol. Maltose trehalose isomerase (EC 5.4.99.16), encoded by YP_003764794.1 or YP_003764795.1.
- Maltose + Maltotriose → D-Glucose + Maltotetraose in the cytosol. Amylomaltase (maltotriose) (EC 2.4.1.25), encoded by YP_003764788.1.
- D-Glucose ⇌ D-Fructose in the cytosol. Xylose isomerase (EC 5.3.1.5), encoded by YP_003768902.1.
- ATP + D-Fructose → ADP + D-Fructose 6-phosphate + H+ in the cytosol. Hexokinase (D-fructose:ATP) (EC 2.7.1.4), encoded by YP_003764770.1 or YP_003766075.1 or YP_003769161.1 or YP_003770525.1.
- D-Mannose 6-phosphate ⇌ D-Fructose 6-phosphate in the cytosol. Mannose-6-phosphate isomerase (EC 5.3.1.8), encoded by YP_003762778.1 or YP_003763809.1 or YP_003770118.1.
- Maltose + Maltotetraose → D-Glucose + Maltopentaose in the cytosol. Amylomaltase (maltotetraose) (EC 2.4.1.25), encoded by YP_003764788.1.
- Maltose + Maltopentaose → D-Glucose + Maltohexaose in the cytosol. Amylomaltase (maltopentaose) (EC 2.4.1.25), encoded by YP_003764788.1.
- Maltose + Maltohexaose → D-Glucose + Maltoheptaose in the cytosol. Amylomaltase (maltohexaose) (EC 2.4.1.25), encoded by YP_003764788.1.
- H2O + Maltoheptaose → D-Glucose + Maltohexaose in the cytosol. Maltodextrin glucosidase (maltoheptaose) (EC 3.2.1.20), encoded by YP_003766518.1.
- H2O + Maltohexaose → D-Glucose + Maltopentaose in the cytosol. Maltodextrin glucosidase (maltohexaose) (EC 3.2.1.20), encoded by YP_003766518.1.
- H2O + Maltopentaose → D-Glucose + Maltotetraose in the cytosol. Maltodextrin glucosidase (maltopentaose) (EC 3.2.1.74), encoded by YP_003766518.1.
- H2O + Maltotetraose → D-Glucose + Maltotriose in the cytosol. Maltodextrin glucosidase (maltotetraose), encoded by YP_003766518.1.
- H2O + Maltotriose → D-Glucose + Maltose in the cytosol. Maltodextrin glucosidase (maltotriose) (EC 3.2.1.20), encoded by YP_003766518.1.
- ATP + CoA + Propionate (n-C3:0) → ADP + Phosphate + Propanoyl-CoA in the cytosol. Acetate-CoA ligase (ADP-forming) (EC 6.2.1.13), encoded by YP_003762499.1.
- H2O + Oxaloacetate + Propanoyl-CoA → 2-Methylcitrate + CoA + H+ in the cytosol. 2-methylcitrate synthase (EC 2.3.3.5), no gene assigned.
- N-acetylmuramate 6-phosphate + H2O → N-Acetyl-D-glucosamine 6-phosphate + D-Lactate in the cytosol. N-acetylmuramate 6-phosphate hydrolase (EC 4.2.1.126), encoded by YP_003770907.1.
- N-Acetyl-D-glucosamine 6-phosphate + H2O → Acetate + D-Glucosamine 6-phosphate in the cytosol. N-acetylglucosamine-6-phosphate deacetylase (EC 3.5.1.25), encoded by YP_003771211.1.
- D-Glucosamine 6-phosphate + H2O → D-Fructose 6-phosphate + Ammonium in the cytosol. Glucosamine-6-phosphate deaminase (EC 3.5.99.6), encoded by YP_003766100.1.
- N-Acetyl-D-mannosamine 6-phosphate ⇌ N-Acetyl-D-glucosamine 6-phosphate in the cytosol. N-acetylmannosamine 6-phosphate epimerase (EC 5.1.3.9), no gene assigned.
- Adenosine + H2O → Adenine + D-Ribose in the cytosol. Adenosine hydrolase (EC 3.2.2.8), encoded by YP_003763845.1.
- ATP + D-Ribose → ADP + H+ + Alpha-D-Ribose 5-phosphate in the cytosol. Ribokinase (EC 2.7.1.15), encoded by YP_003763557.1 or YP_003765670.1 or YP_003766367.1 or YP_003771086.1 or YP_003771183.1 or YP_003771408.1.
- Methanol + NAD+ ⇌ Formaldehyde + H+ + NADH in the cytosol. Alcohol dehydrogenase (methanol) (EC 1.1.1.244), encoded by YP_003762563.1.
- D-Glyceraldehyde + H+ + NADH ⇌ Glycerol + NAD+ in the cytosol. Alcohol dehydrogenase (glycerol) (EC 1.1.1.72), encoded by YP_003762563.1 or YP_003770489.1.
- ATP + Glycerol → ADP + Glycerol 3-phosphate + H+ in the cytosol. Glycerol kinase (EC 2.7.1.30), encoded by YP_003766587.1.
- NAD+ + Butanol ⇌ Butanal + H+ + NADH in the cytosol. Alcohol dehydrogenase (butanol) (EC 1.1.1, 1.1.1.-), encoded by YP_003762563.1.
- Butanal + H2O + NAD+ → Butyrate (n-C4:0) + 2 H+ + NADH in the cytosol. Aldehyde dehydrogenase (butanal, NAD), encoded by YP_003763102.1.
- H2O + NAD+ + Phenylacetaldehyde ⇌ 2 H+ + NADH + Phenylacetic acid in the cytosol. Aldehyde dehydrogenase (phenylacetaldehyde, NAD) (EC 1.2.1.5), encoded by YP_003764022.1 or YP_003768114.1.
- ATP + CoA + Phenylacetic acid → AMP + Phenylacetyl-CoA + Diphosphate in the cytosol. Phenylacetate-CoA ligase (EC 6.2.1.30), encoded by YP_003763776.1 or YP_003767322.1.
- H+ + NADPH + O2 + Phenylacetyl-CoA → H2O + NADP+ + Ring 1,2-epoxyphenylacetyl-CoA in the cytosol. Ring 1,2-phenylacetyl-CoA epoxidase (NADPH), no gene assigned.
- Ring 1,2-epoxyphenylacetyl-CoA ⇌ 2-oxepin-2(3H)-ylideneacetyl-CoA in the cytosol. Ring 1,2-epoxyphenylacetyl-CoA isomerase (oxepin-CoA forming), encoded by YP_003763279.1.
- 2-oxepin-2(3H)-ylideneacetyl-CoA + 2 H2O + NADP+ → 3-oxo-5,6-dehydrosuberyl-CoA + 2 H+ + NADPH in the cytosol. Oxepin-CoA hydrolase/ 3-oxo-5,6-dehydrosuberyl-CoA semialdehyde dehydrogenase (NADP+), encoded by YP_003763778.1.
- 3-oxo-5,6-dehydrosuberyl-CoA + CoA → 2,3-dehydroadipyl-CoA + Acetyl-CoA in the cytosol. 3-oxo-5,6-dehydrosuberyl-CoA thiolase (EC 2.3.1.223), encoded by YP_003763279.1 and YP_003764071.1.
- 2,3-dehydroadipyl-CoA + H2O ⇌ (3S)-3-Hydroxyadipyl-CoA in the cytosol. 2,3-dehydroadipyl-CoA hydratase (EC 4.2.1.17), encoded by YP_003764827.1 or YP_003766043.1.
- (3S)-3-Hydroxyadipyl-CoA + NAD+ ⇌ H+ + NADH + 3-Oxoadipyl-CoA in the cytosol. 3-hydroxyadipyl-CoA dehydrogenase (NAD+) (EC 1.1.1.35), encoded by YP_003771030.1.
- Allantoate + 2 H+ + 2 H2O → CO2 + 2 Ammonium + (-)-Ureidoglycolate in the cytosol. Allantoate amidohydrolase (EC 3.5.3.9), encoded by YP_003763483.1 or YP_003766941.1.
- N-Acetyl-D-mannosamine + ATP → N-Acetyl-D-mannosamine 6-phosphate + ADP + H+ in the cytosol. N-acetyl-D-mannosamine kinase (EC 2.7.1.60), encoded by YP_003765609.1 or YP_003766154.1.
- L-Arabinose ⇌ L-Ribulose in the cytosol. L-arabinose isomerase (EC 5.3.1.4), encoded by YP_003766577.1.
- ATP + L-Ribulose → ADP + H+ + L-Ribulose 5-phosphate in the cytosol. L-ribulokinase (L-ribulose) (EC 2.7.1.16), encoded by YP_003766575.1.
- L-Ribulose 5-phosphate ⇌ D-Xylulose 5-phosphate in the cytosol. L-ribulose-phosphate 4-epimerase (EC 5.1.3.4), encoded by YP_003766576.1.
- L-Arginine + H2O → L-Citrulline + Ammonium in the cytosol. Arginine deiminase (EC 3.5.3.6), encoded by YP_003762374.1 or YP_003762766.1.
- H2O + 6pgg c → D-Glucose 6-phosphate + D-Glucose in the cytosol. 6-phospho-beta-glucosidase, encoded by YP_003762312.1 or YP_003763374.1.
- H2O + Cyclic diguanosine monophosphate → H+ + 5-Phosphoguanylyl(3->5)guanosine in the cytosol. 3,5-cyclic-nucleotide phosphodiesterase, encoded by YP_003762606.1 or YP_003762807.1 or YP_003764108.1 or YP_003765876.1 or YP_003766178.1 or YP_003767633.1.
- Cytidine + H2O → Cytosine + D-Ribose in the cytosol. Cytidine hydrolase (EC 3.2.2.8), encoded by YP_003763845.1.
- Diacetylchitobiose-6-phosphate + H2O → N-Acetyl-D-glucosamine + N-Acetyl-D-glucosamine 6-phosphate in the cytosol. Diacetylchitobiose-6-phosphate hydrolase, encoded by YP_003763374.1.
- ATP + Deoxyribose → 2-Deoxy-D-ribose 5-phosphate + ADP + H+ in the cytosol. Deoxyribokinase (EC 2.7.1.15), encoded by YP_003771183.1.
- 2-Deoxy-D-ribose 5-phosphate → Acetaldehyde + Glyceraldehyde 3-phosphate in the cytosol. Deoxyribose-phosphate aldolase (EC 4.1.2.4), encoded by YP_003763103.1.
- D-tartrate → H2O + Oxaloacetate in the cytosol. D(-)-tartrate dehydratase (EC 4.2.1.81), encoded by YP_003764764.1.
- ATP + D-Fructose 1-phosphate → ADP + D-Fructose 1,6-bisphosphate + H+ in the cytosol. Fructose-1-phosphate kinase (EC 2.7.1.56), encoded by YP_003766673.1.
- D-Galactonate → 2-Dehydro-3-deoxy-D-galactonate + H2O in the cytosol. Galactonate dehydratase (EC 4.2.1.6), encoded by YP_003771159.1.
- 2-Dehydro-3-deoxy-D-galactonate + ATP → 2-Dehydro-3-deoxy-D-galactonate 6-phosphate + ADP + H+ in the cytosol. 2-dehydro-3-deoxygalactonokinase (EC 2.7.1.58), no gene assigned.
- H2O + Melibiose → D-Galactose + D-Glucose in the cytosol. A-galactosidase (melibiose) (EC 3.2.1.22), encoded by YP_003765931.1 or YP_003766094.1 or YP_003766518.1.
- ATP + D-Galactose ⇌ ADP + Alpha-D-Galactose 1-phosphate + H+ in the cytosol. Galactokinase (EC 2.7.1.6), encoded by YP_003764613.1.
- D-Glucarate → 5-Dehydro-4-deoxy-D-glucarate + H2O in the cytosol. Glucarate dehydratase (EC 4.2.1.40), encoded by YP_003768116.1.
- 5-Dehydro-4-deoxy-D-glucarate → 2-Hydroxy-3-oxopropanoate + Pyruvate in the cytosol. 5-dehydro-4-deoxyglucarate aldolase (EC 4.1.2.20), no gene assigned.
- Hydroxypyruvate ⇌ 2-Hydroxy-3-oxopropanoate in the cytosol. Hydroxypyruvate isomerase (EC 5.3.1.22), encoded by YP_003766752.1.
- 2-Hydroxy-3-oxopropanoate + H+ + NADH ⇌ (R)-Glycerate + NAD+ in the cytosol. Tartronate semialdehyde reductase (EC 1.1.1.60), encoded by YP_003766753.1 or YP_003769384.1.
- H+ + Hydroxypyruvate + NADH → (R)-Glycerate + NAD+ in the cytosol. Hydroxypyruvate reductase (NADH) (EC 1.1.1.81), encoded by YP_003764062.1 or YP_003764919.1.
- Myo-Inositol + NADP+ ⇌ H+ + NADPH + 2-Inosose in the cytosol. Ketoinositol reductase, encoded by YP_003763714.1 or YP_003764102.1.
- H2O + Lactose → D-Galactose + D-Glucose in the cytosol. B-galactosidase (EC 3.2.1.23), encoded by YP_003766709.1 or YP_003766769.1 or YP_003767867.1 or YP_003769495.1.
- H2O + Lactose → D-Galactose + D-Glucose in the periplasm. B-galactosidase (EC 3.2.1.23), encoded by YP_003763511.1 or YP_003769495.1.
- D-Malate + NAD+ → CO2 + NADH + Pyruvate in the cytosol. Malate decarboxylating oxidoreductase (decarboxylating) (EC 1.1.1.83), encoded by YP_003769984.1.
- Succinyl-CoA → (S)-Methylmalonyl-CoA in the cytosol. Methylmalonyl-CoA mutase, encoded by YP_003769871.1.
- (R)-Methylmalonyl-CoA ⇌ (S)-Methylmalonyl-CoA in the cytosol. Methylmalonyl-CoA epimerase (EC 5.1.99.1), encoded by YP_003763792.1 or YP_003769310.1.
- Succinyl-CoA → (R)-Methylmalonyl-CoA in the cytosol. Methylmalonyl-CoA mutase (EC 5.4.99.2), encoded by YP_003769871.1 or YP_003771289.1 or (YP_003763134.1 and YP_003763135.1).
- 2-Phosphoglycolate + H2O → Glycolate + Phosphate in the cytosol. Phosphoglycolate phosphatase (EC 3.1.3.18), encoded by YP_003762851.1 or YP_003763913.1 or YP_003765451.1 or YP_003769784.1 or YP_003770589.1.
- Glycolate + Ubiquinone-8 → Glyoxylate + Ubiquinol-8 in the cytosol. Glycolate oxidase, encoded by YP_003771216.1.
- Glycolate + Menaquinone 8 → Glyoxylate + Menaquinol 8 in the cytosol. Glycolate oxidase, encoded by YP_003771216.1.
- 2-Demethylmenaquinone 8 + Glycolate → 2-Demethylmenaquinol 8 + Glyoxylate in the cytosol. Glycolate oxidase, encoded by YP_003771216.1.
- D-Mannose 1-phosphate ⇌ D-Mannose 6-phosphate in the cytosol. Phosphomannomutase (EC 5.4.2.8), encoded by YP_003762950.1 or YP_003763127.1 or YP_003770121.1.
- H2O + D-Mannose 6-phosphate → D-Mannose + Phosphate in the cytosol. Mannose 6-phosphate phosphatase, encoded by YP_003768173.1.
- ATP + D-Mannose → ADP + H+ + D-Mannose 6-phosphate in the cytosol. Hexokinase (D-mannose:ATP) (EC 2.7.1.7), encoded by YP_003769161.1.
- L-Rhamnose ⇌ L-Rhamnulose in the cytosol. L-rhamnose isomerase (EC 5.3.1.14), encoded by YP_003766716.1.
- ATP + L-Rhamnulose → ADP + H+ + L-Rhamnulose 1-phosphate in the cytosol. Rhamnulokinase (EC 2.7.1.5), encoded by YP_003766719.1.
- L-Rhamnulose 1-phosphate ⇌ Dihydroxyacetone phosphate + L-Lactaldehyde in the cytosol. Rhamnulose-1-phosphate aldolase (EC 4.1.2.19), no gene assigned.
- H2O + L-Lactaldehyde + NAD+ → 2 H+ + L-Lactate + NADH in the cytosol. Lactaldehyde dehydrogenase (EC 1.2.1.22), encoded by YP_003763102.1 or YP_003768345.1.
- H2O + Sucrose → D-Fructose + D-Glucose in the cytosol. Sucrose hydrolyzing enzyme (EC 3.2.1.48), no gene assigned.
- 2-Oxoglutarate + O2 + Taurine → Aminoacetaldehyde + CO2 + H+ + Sulfite + Succinate in the cytosol. Taurine dioxygenase (EC 1.14.11.17), encoded by YP_003766141.1 or YP_003766480.1 or YP_003771048.1.
- UDPglucose ⇌ UDPgalactose in the cytosol. UDPglucose 4-epimerase (EC 5.1.3.2), encoded by YP_003762426.1 or YP_003762691.1 or YP_003762706.1 or YP_003762788.1 or YP_003764612.1 or YP_003767150.1 or YP_003767611.1 or YP_003770417.1.
- H2O + Uridine → D-Ribose + Uracil in the cytosol. Uridine hydrolase (EC 3.2.2.3), encoded by YP_003763845.1.
- (S)-3-Methyl-2-oxopentanoate + CoA + Ferredoxin (oxidized form 4:2) ⇌ CO2 + H+ + 2-Methylbutanoyl-CoA + Ferredoxin (reduced form 4:2) in the cytosol. 3-methyl-2-oxopentanoate dehydrogenase (ferredoxin), no gene assigned.
- D-Xylose ⇌ D-Xylulose in the cytosol. Xylose isomerase (EC 5.3.1.5), encoded by YP_003768902.1.
- ATP + D-Xylulose → ADP + H+ + D-Xylulose 5-phosphate in the cytosol. Xylulokinase (EC 2.7.1.17), encoded by YP_003762961.1.
- Formyl-CoA + Oxalate ⇌ Formate + Oxalyl-CoA in the cytosol. Formyl-CoA Transferase (EC 2.8.3.16), encoded by YP_003766744.1.
- H+ + Oxalyl-CoA → CO2 + Formyl-CoA in the cytosol. Oxalyl-CoA decarboxylase (EC 4.1.1.8), no gene assigned.
- Gamma-glutamyl-gamma-butyraldehyde + H2O + NADP+ ⇌ Gamma-glutamyl-gamma aminobutyric acid + 2 H+ + NADPH in the cytosol. Gamma-glutamyl-gamma aminobutyric acid dehydrogenase (EC 1.2.1.-), encoded by YP_003768345.1 or YP_003769253.1.
- Gamma-glutamyl-gamma aminobutyric acid + H2O → 4-Aminobutanoate + L-Glutamate in the cytosol. Gamma-glutamyl-gamma-aminobutyric acid hydrolase (EC 3.5.1.94), no gene assigned.
- ATP + L-Glutamate + Putrescine → ADP + Gamma-glutamyl-putrescine + H+ + Phosphate in the cytosol. Gamma glutamyl putrescine synthase (EC 6.3.1.11), no gene assigned.
- Gamma-glutamyl-putrescine + H2O + O2 → Gamma-glutamyl-gamma-butyraldehyde + Hydrogen peroxide + Ammonium in the cytosol. Gamma glutamyl putrescine oxidase, encoded by YP_003766469.1.

Subsystem: Alternate Carbon Metabolism